3-deoxy-D-manno-octulosonate biosynthesis in Capnocytophaga cynodegmi

Class: Carbohydrate biosynthesis. Proteins placed by automatic annotation (unreviewed entries).

Sub-pathway: 3-deoxy-D-manno-octulosonate from D-ribulose 5-phosphate
Step 2 of 3: 3-deoxy-8-phosphooctulonate synthase (EC 2.5.1.55). Genes: kdsA (CCYN2B_90039, A0A0B7HJZ7)
  D-arabinose 5-phosphate + phosphoenolpyruvate + H2O = 3-deoxy-alpha-D-manno-2-octulosonate-8-phosphate + phosphate [RHEA:14053]
